Organism: Aegilops tauschii

Inferred computationally, by protein orthology, from the curated rice pathway; names of forms and residue numbers follow that pathway's proteins.

Steps, following the curated links (steps without a link are placed after those that make their inputs), forming a cycle whose starting point here is arbitrary:

(1) UTP--glucose-1-phosphate uridylyltransferase
PPi + UDP-Glc => G1P + UTP
Takes place in: cytosol
Enzyme or catalyst: LOC109772292, UTP:glucose-1-phosphate uridylyltransferase activity (EC 2.7.7.9)
Where:
  UDP-Glc = UDP-alpha-D-glucose(2-)
  G1P = alpha-D-glucose 1-phosphate(2-)
Follows, from another pathway: Phosphoglucomutase
Leads to: step 3, step 2
Leads on, in another pathway, to: Phosphoglucomutase; Sucrose-phosphate synthase; Phosphoglucomutase (plastid stroma)

(2) UDP-glucose 4-epimerase
UDP-Gal => UDP-Glc
Takes place in: cytosol
Enzyme or catalyst: UDP-glucose 4-epimerase, UDP-glucose 4-epimerase activity (EC 5.1.3.2)
Where:
  UDP-Gal = UDP-alpha-D-galactose(2-)
  UDP-glucose 4-epimerase = any of AET5Gv20725600, AET5Gv20455900
Leads to: step 3, step 1, step 4

(3) Sucrose synthase
Fru + UDP-Glc => Suc + UDP
Takes place in: cytosol
Enzyme or catalyst: sucrose synthase, sucrose synthase activity (EC 2.4.1.13)
Where:
  Fru = D-fructose
  Suc = sucrose
  sucrose synthase = any of AET2Gv20350000, LOC109766889, AET6Gv21012300, LOC109740648, AET7Gv20089400, AET7Gv20411100
Leads to: step 1

(4) UDP-glucose 6-dehydrogenase
UDP-Glc + H2O + 2 NAD+ => UDP-GlcA + 2 NADH
Takes place in: cytosol
Enzyme or catalyst: Homologues of UDP-glucose 6-dehydrogenase (LOC_OS12G25690.1), UDP-glucose 6-dehydrogenase activity (EC 1.1.1.22)
Where:
  UDP-GlcA = UDP-alpha-D-glucuronate(3-)
  Homologues of UDP-glucose 6-dehydrogenase (LOC_OS12G25690.1) = any of AET5Gv20915400, AET4Gv20103800
Leads on, in another pathway, to: UDP-glucuronate decarboxylase

(5) Galactokinase
ATP + Gal => Gal1P + ADP
Takes place in: cytosol
Enzyme or catalyst: AET5Gv21140900, galactokinase activity (EC 2.7.1.6)
Where:
  Gal = aldehydo-D-galactose
  Gal1P = alpha-D-galactose 1-phosphate

Genes (12): AET2Gv20350000, AET4Gv20103800, AET5Gv20455900, AET5Gv20725600, AET5Gv20915400, AET5Gv21140900, AET6Gv21012300, AET7Gv20089400, AET7Gv20411100, LOC109740648, LOC109766889, LOC109772292

These steps make up the pathway: Galactose degradation II
Plant Reactome R-ATA-1119452; GO: beta-D-galactose catabolic process via UDP-galactose, Leloir pathway (GO:0033499)

Parent pathway: Carbohydrate metabolism